DTMP biosynthesis via salvage pathway in Elstera cyanobacteriorum

Class: Pyrimidine metabolism. Proteins placed by automatic annotation (unreviewed entries).

Sub-pathway: dTMP from thymine
Step 1 of 2: thymidine phosphorylase (EC 2.4.2.4); pyrimidine-nucleoside phosphorylase (EC 2.4.2.2). Genes: deoA (CHR90_14735, A0A255XPA2)
  thymidine + phosphate = 2-deoxy-alpha-D-ribose 1-phosphate + thymine [RHEA:16037]
